Biotin biosynthesis in Mycobacterium lehmannii

Class: Cofactor biosynthesis. Proteins placed by automatic annotation (unreviewed entries).

Sub-pathway: 7,8-diaminononanoate from 8-amino-7-oxononanoate (SAM route)
Step 1 of 1: adenosylmethionine--8-amino-7-oxononanoate transaminase (EC 2.6.1.62). Genes: bioA (AU192_03695, A0A101A9E6)
  (8S)-8-amino-7-oxononanoate + S-adenosyl-L-methionine = S-adenosyl-4-methylsulfanyl-2-oxobutanoate + (7R,8S)-7,8-diammoniononanoate [RHEA:16861]

Sub-pathway: biotin from 7,8-diaminononanoate
Step 1 of 2: dethiobiotin synthase (EC 6.3.3.3). Genes: bioD (AU192_03705, A0A101A8S4)
  (7R,8S)-7,8-diammoniononanoate + CO2 + ATP = (4R,5S)-dethiobiotin + ADP + phosphate + 3 H(+) [RHEA:15805]
Step 2 of 2: biotin synthase (EC 2.8.1.6). Genes: bioB (AU192_03730, A0A124EPW3)
  (4R,5S)-dethiobiotin + (sulfur carrier)-SH + 2 reduced [2Fe-2S]-[ferredoxin] + 2 S-adenosyl-L-methionine = (sulfur carrier)-H + biotin + 2 5'-deoxyadenosine + 2 L-methionine + 2 oxidized [2Fe-2S]-[ferredoxin] [RHEA:22060]
